Pinobanksin biosynthesis

Organism: Phaseolus vulgaris
Source: Plant Reactome R-PVU-1119513; GO: flavonoid biosynthetic process (GO:0009813)

Inferred computationally, by protein orthology, from the curated rice pathway; names of forms and residue numbers follow that pathway's proteins.

Part of: Secondary metabolism

Steps:

Step 1. malonyl-CoA+(E)-cinnamoyl-CoA->pinocembrin chalcone+coenzyme A+CO2
3 Mal-CoA + (E)-cinnamoyl-CoA => pinocembrin chalcone + 3 CO2 + 4 CoA-SH
Compartment: cytosol
Catalysed by: LOC137813593, acyltransferase activity (EC 2.3)
Where:
  Mal-CoA = malonyl-CoA(5-)
  CoA-SH = coenzyme A(4-)

Participating genes (1): LOC137813593